Target: Atl2
Organism: Rattus norvegicus (translated from human by orthology)
Identifier: F1LQ09

Regulation collected from pathway and interaction resources:
1. Binding partners, no direction known: Ywhaz [HINT, SPIKE; PMID 15161933, 35271311]